A KEGG organism pathway
Organism: Capsella rubella (pink shepherd's-purse) (Eukaryotes > Plants > Eudicots > Mustard family)
Projected from a reference pathway through KEGG orthologs, so not all of it need apply to this organism.

[Reaction sequence 1]
1. Naringenin => Dihydrokaempferol. Naringenin + 2-Oxoglutarate + Oxygen <=> Dihydrokaempferol + Succinate + CO2 (R02444, EC 1.14.11.9). Catalysed by naringenin 3-dioxygenase: 17885266.
2. Dihydrokaempferol => cis-3,4-Leucopelargonidin. cis-3,4-Leucopelargonidin + NADP+ <=> Dihydrokaempferol + NADPH + H+ (R03123, EC 1.1.1.219). Catalysed by bifunctional dihydroflavonol 4-reductase/flavanone 4-reductase: 17877190.
3. cis-3,4-Leucopelargonidin => Pelargonidin. cis-3,4-Leucopelargonidin + 2-Oxoglutarate + Oxygen <=> Pelargonidin + Succinate + CO2 + 2 H2O (R04276, EC 1.14.20.4). Catalysed by anthocyanidin synthase: 17880425.

[Further reactions]
- Isoliquiritigenin <=> Liquiritigenin (R06556, EC 5.5.1.6). Catalysed by chalcone isomerase: 17883168, 17885140.
- Naringenin => Eriodictyol. Naringenin + [Reduced NADPH---hemoprotein reductase] + Oxygen <=> Eriodictyol + [Oxidized NADPH---hemoprotein reductase] + H2O (R02442, EC 1.14.14.82). Catalysed by flavonoid 3'-monooxygenase: 17881114.
- Eriodictyol => Taxifolin. Eriodictyol + 2-Oxoglutarate + Oxygen <=> Taxifolin + Succinate + CO2 (R03640, EC 1.14.11.9). Catalysed by naringenin 3-dioxygenase: 17885266.
- Taxifolin => Quercetin. Taxifolin + 2-Oxoglutarate + Oxygen <=> Quercetin + Succinate + CO2 + H2O (R02160, EC 1.14.20.6). Catalysed by flavonol synthase: 17874951, 17874978, 17875062, 17875365, 17875649, 17876064, 17876240, 17876394, 17876899, 17884061, 17887601.
- Taxifolin => Leucocyanidin. Leucocyanidin + NADP+ <=> Taxifolin + NADPH + H+ (R03636, EC 1.1.1.219). Catalysed by bifunctional dihydroflavonol 4-reductase/flavanone 4-reductase: 17877190.
- Leucocyanidin => Cyanidin. Cyanidin + Succinate + CO2 + 2 H2O <=> Leucocyanidin + 2-Oxoglutarate + Oxygen + H+ (R05036, EC 1.14.20.4). Catalysed by anthocyanidin synthase: 17880425.
- Cyanidin => (-)-Epicatechin. (-)-Epicatechin + 2 NADP+ <=> Cyanidin + 2 NADPH + H+ (R06542, EC 1.3.1.77). Catalysed by anthocyanidin reductase: 17894009.
- Leucocyanidin => Taxifolin. Leucocyanidin + 2-Oxoglutarate + Oxygen <=> Taxifolin + Succinate + CO2 + H2O (R05723, EC 1.14.20.4). Catalysed by anthocyanidin synthase: 17880425.
- Dihydromyricetin => Leucodelphinidin. Leucodelphinidin + NADP+ <=> Dihydromyricetin + NADPH + H+ (R05038, EC 1.1.1.219). Catalysed by bifunctional dihydroflavonol 4-reductase/flavanone 4-reductase: 17877190.
- Leucodelphinidin => Delphinidin. Delphinidin + Succinate + CO2 + 2 H2O <=> Leucodelphinidin + 2-Oxoglutarate + Oxygen + H+ (R05037, EC 1.14.20.4). Catalysed by anthocyanidin synthase: 17880425.
- Delphinidin => (-)-Epigallocatechin. (-)-Epigallocatechin + 2 NADP+ <=> Delphinidin + 2 NADPH + H+ (R06543, EC 1.3.1.77). Catalysed by anthocyanidin reductase: 17894009.
- Dihydromyricetin => Myricetin. Dihydromyricetin + 2-Oxoglutarate + Oxygen <=> Myricetin + Succinate + CO2 + H2O (R06539, EC 1.14.20.6). Catalysed by flavonol synthase: 17874951, 17874978, 17875062, 17875365, 17875649, 17876064, 17876240, 17876394, 17876899, 17884061, 17887601.
- Eriodictyol => Luteoforol. Luteoforol + NADP+ <=> Eriodictyol + NADPH + H+ (R04901, EC 1.1.1.234). Catalysed by bifunctional dihydroflavonol 4-reductase/flavanone 4-reductase: 17877190.
- Pentahydroxyflavanone => Dihydromyricetin. Pentahydroxyflavanone + 2-Oxoglutarate + Oxygen <=> Dihydromyricetin + Succinate + CO2 (R05039, EC 1.14.11.9). Catalysed by naringenin 3-dioxygenase: 17885266.
- Apigenin => Luteolin. Apigenin + [Reduced NADPH---hemoprotein reductase] + Oxygen <=> Luteolin + [Oxidized NADPH---hemoprotein reductase] + H2O (R06537, EC 1.14.14.82). Catalysed by flavonoid 3'-monooxygenase: 17881114.
- Naringenin => Apiforol. Naringenin + NADPH + H+ <=> Apiforol + NADP+ (R06610, EC 1.1.1.234). Catalysed by bifunctional dihydroflavonol 4-reductase/flavanone 4-reductase: 17877190.
- Dihydrokaempferol => Taxifolin. Dihydrokaempferol + [Reduced NADPH---hemoprotein reductase] + Oxygen <=> Taxifolin + [Oxidized NADPH---hemoprotein reductase] + H2O (R03124, EC 1.14.14.82). Catalysed by flavonoid 3'-monooxygenase: 17881114.
- Dihydrokaempferol => Kaempferol. Dihydrokaempferol + 2-Oxoglutarate + Oxygen <=> Kaempferol + Succinate + CO2 + H2O (R03126, EC 1.14.20.6). Catalysed by flavonol synthase: 17874951, 17874978, 17875062, 17875365, 17875649, 17876064, 17876240, 17876394, 17876899, 17884061, 17887601.
- Kaempferol => Quercetin. Kaempferol + [Reduced NADPH---hemoprotein reductase] + Oxygen <=> Quercetin + [Oxidized NADPH---hemoprotein reductase] + H2O (R06538, EC 1.14.14.82). Catalysed by flavonoid 3'-monooxygenase: 17881114.
- cis-3,4-Leucopelargonidin => Dihydrokaempferol. cis-3,4-Leucopelargonidin + 2-Oxoglutarate + Oxygen <=> Dihydrokaempferol + Succinate + CO2 + H2O (R06540, EC 1.14.20.4). Catalysed by anthocyanidin synthase: 17880425.
- Pelargonidin => (-)-Epiafzelechin. (-)-Epiafzelechin + 2 NADP+ <=> Pelargonidin + 2 NADPH + H+ (R06541, EC 1.3.1.77). Catalysed by anthocyanidin reductase: 17894009.
- Naringenin chalcone => Naringenin. Naringenin <=> Naringenin chalcone (R02446, EC 5.5.1.6). Catalysed by chalcone isomerase: 17883168, 17885140.
- p-Coumaroyl-CoA => 4-Coumaroylshikimate. p-Coumaroyl-CoA + Shikimate <=> CoA + 4-Coumaroylshikimate (R02416, EC 2.3.1.133). Catalysed by shikimate O-hydroxycinnamoyltransferase: 17874809, 17891849, 17896925, 17897083, 17899594.
- 4-Coumaroylshikimate => 5-O-Caffeoylshikimic acid. 4-Coumaroylshikimate + [Reduced NADPH---hemoprotein reductase] + Oxygen <=> 5-O-Caffeoylshikimic acid + [Oxidized NADPH---hemoprotein reductase] + H2O (R06582, EC 1.14.14.96). Catalysed by 5-O-(4-coumaroyl)-D-quinate 3'-monooxygenase: 17887658.
- 5-O-Caffeoylshikimic acid => Caffeoyl-CoA. 5-O-Caffeoylshikimic acid + CoA <=> Caffeoyl-CoA + Shikimate (R07433, EC 2.3.1.133). Catalysed by shikimate O-hydroxycinnamoyltransferase: 17874809, 17891849, 17896925, 17897083, 17899594.
- Caffeoyl-CoA => Feruloyl-CoA. S-Adenosyl-L-methionine + Caffeoyl-CoA <=> S-Adenosyl-L-homocysteine + Feruloyl-CoA (R01942, EC 2.1.1.104). Catalysed by caffeoyl-CoA O-methyltransferase: 17877590, 17877842, 17897946, 17900298.
- p-Coumaroyl-CoA => p-Coumaroyl quinic acid. p-Coumaroyl-CoA + Quinate <=> CoA + p-Coumaroyl quinic acid (R07432, EC 2.3.1.133). Catalysed by shikimate O-hydroxycinnamoyltransferase: 17874809, 17891849, 17896925, 17897083, 17899594.
- p-Coumaroyl quinic acid => Chlorogenate. p-Coumaroyl quinic acid + [Reduced NADPH---hemoprotein reductase] + Oxygen <=> Chlorogenate + [Oxidized NADPH---hemoprotein reductase] + H2O (R04342, EC 1.14.14.96). Catalysed by 5-O-(4-coumaroyl)-D-quinate 3'-monooxygenase: 17887658.
- Chlorogenate => Caffeoyl-CoA. Caffeoyl-CoA + Quinate <=> CoA + Chlorogenate (R01945, EC 2.3.1.133). Catalysed by shikimate O-hydroxycinnamoyltransferase: 17874809, 17891849, 17896925, 17897083, 17899594.
- Butein <=> Butin (R07995, EC 5.5.1.6). Catalysed by chalcone isomerase: 17883168, 17885140.
- Butin => Fustin. Butin + 2-Oxoglutarate + Oxygen <=> Fustin + Succinate + CO2 (R07997, EC 1.14.11.9). Catalysed by naringenin 3-dioxygenase: 17885266.
- Fustin => Fisetinidol-4beta-ol. Fisetinidol-4beta-ol + NADP+ <=> Fustin + NADPH + H+ (R07999, EC 1.1.1.219). Catalysed by bifunctional dihydroflavonol 4-reductase/flavanone 4-reductase: 17877190.
- Liquiritigenin => Garbanzol. Liquiritigenin + 2-Oxoglutarate + Oxygen <=> Garbanzol + Succinate + CO2 (R07996, EC 1.14.11.9). Catalysed by naringenin 3-dioxygenase: 17885266.
- Garbanzol => 5-Deoxyleucopelargonidin. 5-Deoxyleucopelargonidin + NADP+ <=> Garbanzol + NADPH + H+ (R07998, EC 1.1.1.219). Catalysed by bifunctional dihydroflavonol 4-reductase/flavanone 4-reductase: 17877190.
- Garbanzol => Fustin. Garbanzol + [Reduced NADPH---hemoprotein reductase] + Oxygen <=> Fustin + [Oxidized NADPH---hemoprotein reductase] + H2O (R08032, EC 1.14.14.82). Catalysed by flavonoid 3'-monooxygenase: 17881114.
- Liquiritigenin => Butin. Liquiritigenin + [Reduced NADPH---hemoprotein reductase] + Oxygen <=> Butin + [Oxidized NADPH---hemoprotein reductase] + H2O (R08002, EC 1.14.14.82). Catalysed by flavonoid 3'-monooxygenase: 17881114.
- Pinocembrin chalcone <=> Pinocembrin (R07990, EC 5.5.1.6). Catalysed by chalcone isomerase: 17883168, 17885140.
- Pinocembrin => Pinobanksin. Pinocembrin + 2-Oxoglutarate + Oxygen <=> Pinobanksin + Succinate + CO2 (R07993, EC 1.14.11.9). Catalysed by naringenin 3-dioxygenase: 17885266.
- Pinobanksin => Galangin. Pinobanksin + 2-Oxoglutarate + Oxygen <=> Galangin + Succinate + CO2 + H2O (R08082, EC 1.14.20.6). Catalysed by flavonol synthase: 17874951, 17874978, 17875062, 17875365, 17875649, 17876064, 17876240, 17876394, 17876899, 17884061, 17887601.
- Cinnamoyl-CoA => p-Coumaroyl-CoA. Cinnamoyl-CoA + [Reduced NADPH---hemoprotein reductase] + Oxygen <=> p-Coumaroyl-CoA + [Oxidized NADPH---hemoprotein reductase] + H2O (R08815, EC 1.14.14.91). Catalysed by trans-cinnamate 4-monooxygenase: 17888026.

This pathway is Flavonoid biosynthesis - Capsella rubella (pink shepherd's-purse).
KEGG pathway crb00941
Class: Metabolism > Biosynthesis of other secondary metabolites

[Modules complete in this genome]
- Flavonoid biosynthesis, naringenin => pelargonidin (M00138)
